Organism: Galdieria sulphuraria
Source: MapMan bin assignment (Mercator4 X4, Ensembl Plants 39)

Ferredoxin-dependent thioredoxin reductase (FTR) complex (1):
Gasu_40880

NADPH-dependent thioredoxin reductase (1):
- Gasu_37990 (thioredoxin reductase (NADPH))

2-Cys peroxiredoxin activities (2):
- Gasu_06740 (peroxiredoxin Q/BCP)
- Gasu_37140 (peroxiredoxin Q/BCP)

F-type thioredoxin (1):
Gasu_44280

X-type thioredoxin (1):
- Gasu_28820 (thioredoxin 1)

MapMan bin: Redox homeostasis > chloroplast redox homeostasis
Identifier: 10.5
Parent bin: Redox homeostasis
Child terms with annotated genes: Redox homeostasis > chloroplast redox homeostasis > ferredoxin-dependent thioredoxin reductase (FTR) complex (1); Redox homeostasis > chloroplast redox homeostasis > NADPH-dependent thioredoxin reductase (1); Redox homeostasis > chloroplast redox homeostasis > 2-Cys peroxiredoxin activities (2); Redox homeostasis > chloroplast redox homeostasis > F-type thioredoxin (1); Redox homeostasis > chloroplast redox homeostasis > X-type thioredoxin (1)
